Target: Pkib
Organism: Mus musculus (translated from human by orthology)
Identifier: Q3TZU5

Regulation collected from pathway and interaction resources:
Prkacb (cAMP-dependent protein kinase catalytic subunit beta) acts on Pkib [HPRD, PhosphoPoint; PMID 7684369]
Esr1 (Estrogen receptor) induces transcription of Pkib [ExTRI, HTRIdb, NTNU.Curated, PAZAR, ReMap, DoRothEA confidence B; PMID 21180879, 18414489]
Ar (Androgen receptor) regulates transcription of Pkib [HTRIdb; PMID 20610535]